Type VI secretion system in Miltoncostaea marina SCSIO 60955

Genome GCF_018141525.1 (Actinomycetota); 1 of 25 orthologous groups present.

- TssI, Type VI secretion system spike component VgrG/TssI (COG3501): ITJ85_RS12160 (WP_217913371.1, 555 aa)
Not found in this genome: TssA (COG3515), TssB (COG3516), TssC (COG3517), TssD (COG3157), TssE (COG3518), TssF (COG3519), TssG (COG3520), TssJ (COG3521), TssK (COG3522), TssL (COG3455), TssM (COG3523), TssN (COG6047), TssO (COG6048), Fha1 (COG3456), PAAR (COG4104), TagF (COG3913), TagJ (COG4455), TagO (COG6040), Tai4 (COG6045), Tsi6 (COG6042), Tsi6 (COG6043), TsiV (COG6046), Tae4 (COG6044), VasL (COG6041)
